Organism: Punica granatum
Source: MapMan bin assignment (PLAZA 5.0)

Genes assigned to this bin (9):
PGR004G0908, PGR004G2863, PGR044G0647, PGR044G1023, PGR083G0790, PGR083G2040, PGR119G0839, PGR119G0935, PGR142G2201

MapMan bin: Protein homeostasis > ubiquitin-proteasome system > ubiquitin-fold protein conjugation > ubiquitin conjugation (ubiquitylation) > polyubiquitination > ligating E3 protein (RGLG)
Identifier: 19.2.2.1.5.2
Parent bin: Protein homeostasis > ubiquitin-proteasome system > ubiquitin-fold protein conjugation > ubiquitin conjugation (ubiquitylation) > polyubiquitination
